Organism: Photorhabdus namnaonensis. Proteins placed by automatic annotation (unreviewed entries).

Sub-pathway: AMP from IMP
Step 1 of 2: adenylosuccinate synthase (EC 6.3.4.4). Genes: purA_2 (Phpb_04340, A0A1B8YBG8), purA_1 (Phpb_01919, A0A1B8YIT0)
  IMP + L-aspartate + GTP = N(6)-(1,2-dicarboxyethyl)-AMP + GDP + phosphate + 2 H(+) [RHEA:15753]
Step 2 of 2: adenylosuccinate lyase (EC 4.3.2.2). Genes: purB (Phpb_03378, A0A1B8YE47)
  (2S)-2-[5-amino-1-(5-phospho-beta-D-ribosyl)imidazole-4-carboxamido]succinate = 5-amino-1-(5-phospho-beta-D-ribosyl)imidazole-4-carboxamide + fumarate [RHEA:23920]
  N(6)-(1,2-dicarboxyethyl)-AMP = fumarate + AMP [RHEA:16853]

Pathway: AMP biosynthesis via de novo pathway (purine metabolism) in Photorhabdus namnaonensis.
